A KEGG organism pathway
Organism: Berryella wangjianweii (Prokaryotes > Bacteria > Actinomycetota > Berryella)
Genes are placed on KEGG's reference pathway by orthology. The organism may not use every step.

Reactions
* D-Glucose 1-phosphate => UDP-glucose. UTP + D-Glucose 1-phosphate <=> Diphosphate + UDP-glucose (R00289, EC 2.7.7.9). Catalysed by UTP--glucose-1-phosphate uridylyltransferase: HLV38_03540.
* D-Glucose 1-phosphate <=> D-Glucose 6-phosphate (R08639, EC 5.4.2.2). Catalysed by phosphoglucomutase: HLV38_05480.
* D-Glucose => D-Glucose 6-phosphate. ATP + D-Glucose <=> ADP + D-Glucose 6-phosphate (R00299, EC 2.7.1.2). Catalysed by glucokinase: HLV38_07105.
* D-Glucose 6-phosphate <=> D-Fructose 6-phosphate (R00771, EC 5.3.1.9). Catalysed by glucose-6-phosphate isomerase: HLV38_04470.

Name of this pathway: Starch and sucrose metabolism - Berryella wangjianweii
KEGG pathway bwa00500
Class: Metabolism > Carbohydrate metabolism
